Organism: Equus caballus

Ligands in cell-cell communication lists:
IL23A (Interleukin-23 subunit alpha): listed by ConnectomeDB2025; inferred from the human pair; PMID 12023369, 29287995

Receptor: IL23R